Multi-process regulation > TOR (Target Of Rapamycin) signalling > regulatory protein *(TCTP1/TCTP2)
Solanum tuberosum, MapMan bin assignment (Mercator4 v7, UniTato)

Identifier: 27.10.4
Parent bin: Multi-process regulation > TOR (Target Of Rapamycin) signalling

Genes assigned to this bin (2):
- Soltu.DM.01G039490
- Soltu.DM.01G039500
